Gut microbiome atlas model msp_0495: One carbon pool by folate
Organism: unclassified Prevotellaceae (metagenomic species pangenome msp_0495)
15 reactions.
The model file names no subsystems; reactions are grouped by the subsystem or pathway that their identifiers have in BiGG, VMH, KEGG or MetaCyc, so a group may be only a fragment of its pathway.

- NADH + H+ + Dihydrofolate => NAD + Tetrahydrofolate in the cytosol. 5,6,7,8-Tetrahydrofolate:NAD+ oxidoreductase (EC 1.5.1.3), no gene assigned.
- ATP + Formate + Tetrahydrofolate => ADP + Phosphate + 10-Formyltetrahydrofolate in the cytosol. Formate:tetrahydrofolate ligase (ADP-forming) (EC 3.5.4.9, 6.3.4.3), no gene assigned.
- H2O + 5-10-Methenyltetrahydrofolate <=> H+ + 10-Formyltetrahydrofolate in the cytosol. 5,10-Methenyltetrahydrofolate 5-hydrolase(decyclizing) (EC 3.5.4.9, 6.3.4.3), no gene assigned.
- 10-Formyltetrahydrofolate + L-Methionyl-tRNA => H+ + Tetrahydrofolate + N-Formylmethionyl-tRNA in the cytosol. 10-Formyltetrahydrofolate:L-methionyl-tRNA N-formyltransferase (EC 2.1.2.9), no gene assigned.
- 2 NADP + Tetrahydrofolate => 2 NADPH + 2 H+ + Folate in the cytosol. dihydrofolate reductase (EC 1.5.1.3), no gene assigned.
- 2 NAD + Tetrahydrofolate <=> 2 NADH + 2 H+ + Folate in the cytosol. 5,6,7,8-Tetrahydrofolate:NAD+ oxidoreductase (EC 1.5.1.3), no gene assigned.
- NADPH + H+ + Dihydrofolate => NADP + Tetrahydrofolate in the cytosol. 5,6,7,8-Tetrahydrofolate:NADP+ oxidoreductase (EC 1.5.1.3), no gene assigned.
- NADP + 5-10-Methylenetetrahydrofolate <=> NADPH + 5-10-Methenyltetrahydrofolate in the cytosol. 5,10-methylenetetrahydrofolate:NADP+ oxidoreductase (EC 1.5.1.5), no gene assigned.
- H2O + 5-10-Methenyltetrahydrofolate <=> H+ + 5-Formyltetrahydrofolate in the cytosol. S-Aminomethyldihydrolipoylprotein:(6S)-tetrahydrofolate (EC 2.1.2.10), no gene assigned.
- ATP + 5-Formyltetrahydrofolate => ADP + Phosphate + 5-10-Methenyltetrahydrofolate in the cytosol. 5-Formyltetrahydrofolate cyclo-ligase (ADP-forming) (EC 6.3.3.2), no gene assigned.
- H2O + 5-10-Methenyltetrahydrofolate + GAR => 2 H+ + Tetrahydrofolate + N-Formyl-GAR in the cytosol. rxn03005 (EC 2.1.2.2), no gene assigned.
- NADPH + H+ + 5-10-Methylenetetrahydrofolate => NADP + 5-Methyltetrahydrofolate in the cytosol. 5-methyltetrahydrofolate:NADP+ oxidoreductase (EC 1.5.1.20, 1.7.99.5), no gene assigned.
- NAD + Dihydrofolate => NADH + H+ + Folate in the cytosol. Dihydrofolate:NAD+ oxidoreductase (EC 1.5.1.3), no gene assigned.
- NADP + Dihydrofolate => NADPH + H+ + Folate in the cytosol. Dihydrofolate:NADP+ oxidoreductase (EC 1.5.1.3), no gene assigned.
- NADH + H+ + 5-10-Methylenetetrahydrofolate => NAD + 5-Methyltetrahydrofolate in the cytosol. 5-methyltetrahydrofolate:NAD+ oxidoreductase (EC 1.5.1.20), no gene assigned.